Mureine biosynthesis in Hoyosella subflava DQS3-9A1

Genome GCF_000214175.1 (Actinomycetota); 11 of 11 orthologous groups present.

- MurA, UDP-N-acetylglucosamine enolpyruvyl transferase (COG0766; EC 2.5.1.7): AS9A_RS15625 (WP_041452040.1, 418 aa)
  phosphoenolpyruvate + UDP-N-acetyl-alpha-D-glucosamine = UDP-N-acetyl-3-O-(1-carboxyvinyl)-alpha-D-glucosamine + phosphate
- MurB, UDP-N-acetylmuramate dehydrogenase (COG0812; 1.3.1.98): AS9A_RS03025 (WP_041451446.1, 360 aa)
  UDP-N-acetyl-alpha-D-muramate + NADP(+) = UDP-N-acetyl-3-O-(1-carboxyvinyl)-alpha-D-glucosamine + NADPH + H(+)
- MurC, UDP-N-acetylmuramate-alanine ligase (COG0773; EC 6.3.2.8): AS9A_RS06430 (WP_049793855.1, 486 aa)
  UDP-N-acetyl-alpha-D-muramate + L-alanine + ATP = UDP-N-acetyl-alpha-D-muramoyl-L-alanine + ADP + phosphate + H(+)
- MurD, UDP-N-acetylmuramoylalanine-D-glutamate ligase (COG0771; EC 6.3.2.9): AS9A_RS06415 (WP_013806126.1, 527 aa)
  UDP-N-acetyl-alpha-D-muramoyl-L-alanine + D-glutamate + ATP = UDP-N-acetyl-alpha-D-muramoyl-L-alanyl-D-glutamate + ADP + phosphate + H(+)
- MurE, UDP-N-acetylmuramyl tripeptide synthase (COG0769; EC 6.3.2.13): AS9A_RS01105 (WP_013805037.1, 428 aa), AS9A_RS06400 (WP_237707936.1, 504 aa)
  UDP-N-acetyl-alpha-D-muramoyl-L-alanyl-D-glutamate + meso-2,6-diaminopimelate + ATP = UDP-N-acetyl-alpha-D-muramoyl-L-alanyl-gamma-D-glutamyl-meso-2,6-diaminopimelate + ADP + phosphate + H(+)
- MurF, UDP-N-acetylmuramyl pentapeptide synthase (COG0770; EC 6.3.2.10): AS9A_RS06405 (WP_013806124.1, 513 aa)
  UDP-N-acetyl-alpha-D-muramoyl-L-alanyl-gamma-D-glutamyl-L-lysine + D-alanyl-D-alanine + ATP = UDP-N-acetyl-alpha-D-muramoyl-L-alanyl-gamma-D-glutamyl-L-lysyl-D-alanyl-D-alanine + ADP + phosphate + H(+)
- Rfe, UDP-N-acetylmuramyl pentapeptide phosphotransferase/UDP-N-acetylglucosamine-1-phosphate transferase (COG0472; EC 2.7.8.13): AS9A_RS06410 (WP_013806125.1, 361 aa), AS9A_RS15685 (WP_083826702.1, 366 aa)
  UDP-N-acetyl-alpha-D-muramoyl-L-alanyl-gamma-D-glutamyl-L-lysyl-D-alanyl-D-alanine + di-trans,octa-cis-undecaprenyl phosphate = Mur2Ac(oyl-L-Ala-gamma-D-Glu-L-Lys-D-Ala-D-Ala)-di-trans,octa-cis-undecaprenyl diphosphate + UMP
- MurG, UDP-N-acetylglucosamine:LPS N-acetylglucosamine transferase (COG0707; EC 2.4.1.227): AS9A_RS06425 (WP_041450918.1, 376 aa)
  Mur2Ac(oyl-L-Ala-gamma-D-Glu-L-Lys-D-Ala-D-Ala)-di-trans,octa-cis-undecaprenyl diphosphate + UDP-N-acetyl-alpha-D-glucosamine = beta-D-GlcNAc-(1->4)-Mur2Ac(oyl-L-Ala-gamma-D-Glu-L-Lys-D-Ala-D-Ala)-di-trans,octa-cis-undecaprenyl diphosphate + UDP + H(+)
- MurI, Glutamate racemase (COG0796; EC 5.1.1.3): AS9A_RS17370 (WP_013808414.1, 268 aa)
  L-glutamate = D-glutamate
- DdlA, D-alanine-D-alanine ligase (COG1181; EC 6.3.2.4): AS9A_RS15280 (WP_013807972.1, 371 aa)
  2 D-alanine + ATP = D-alanyl-D-alanine + ADP + phosphate + H(+)
- Alr, Alanine racemase (COG0787; EC 5.1.1.1): AS9A_RS19330 (WP_041451226.1, 385 aa)
  L-alanine = D-alanine
